# Folate transport and metabolism - Lodderomyces elongisporus
KEGG pathway lel04981
Organism: Lodderomyces elongisporus (Eukaryotes > Fungi > Ascomycetes > Pichiomycetes)
The steps and any description are KEGG's general ones. This genome's genes are matched to them by orthology.
Class: Organismal Systems > Digestive system

Genes
  PVL30_001627: uncharacterized protein [K01934; EC 6.3.3.2]
  MIS1_1 (PVL30_000051): mitochondrial C1-tetrahydrofolate synthase precursor [K00288; EC 1.5.1.5, 3.5.4.9, 6.3.4.3]
  ADE3 (PVL30_002726): tetrahydrofolate synthase [K00288; EC 1.5.1.5, 3.5.4.9, 6.3.4.3]
  MET13 (PVL30_002085): methylenetetrahydrofolate reductase (NAD(P)H) met13 [K25004; EC 1.5.1.53]
  MET12 (PVL30_003470): methylenetetrahydrofolate reductase 1 [K25004; EC 1.5.1.53]
  PVL30_000639: uncharacterized protein [K05665; EC 7.6.2.3]
  BPT1 (PVL30_000640): ATP-binding cassette bilirubin transporter bpt1 [K05665; EC 7.6.2.3]
  PVL30_002255: uncharacterized protein [K05665; EC 7.6.2.3]
  PVL30_002584: uncharacterized protein [K05665; EC 7.6.2.3]
  PVL30_002644: uncharacterized protein [K05665; EC 7.6.2.3]
  PVL30_003229: uncharacterized protein [K05665; EC 7.6.2.3]
  YCF1 (PVL30_005232): ATP-binding cassette glutathione S-conjugate transporter ycf1 [K05665; EC 7.6.2.3]
  ADP1 (PVL30_002679): FAD-dependent urate hydroxylase [K05681]
  MET7 (PVL30_001012): Folylpolyglutamate synthetase [K01930; EC 6.3.2.17]
  DFR1 (PVL30_005342): dihydrofolate reductase [K00287; EC 1.5.1.3]
  SHM1 (PVL30_005292): glycine hydroxymethyltransferase shm1 [K00600; EC 2.1.2.1]
  SHM2 (PVL30_005670): Serine hydroxymethyltransferase, cytosolic [K00600; EC 2.1.2.1]
  TMP1 (PVL30_000611): Thymidylate synthase [K00560; EC 2.1.1.45]
  SAM4 (PVL30_000630): AdoMet-homocysteine methyltransferase [K00547; EC 2.1.1.10]
